# DNA replication - Kaistella daneshvariae
KEGG pathway kda03030
Organism: Kaistella daneshvariae (Prokaryotes > Bacteria > Bacteroidota > Kaistella)
The steps and any description are KEGG's general ones. This genome's genes are matched to them by orthology.
Only part of this genome's gene assignments is listed here.
Class: Genetic Information Processing > Replication and repair

A complex network of interacting proteins and enzymes is required for DNA replication. Generally, DNA replication follows a multistep enzymatic pathway. At the DNA replication fork, a DNA helicase (DnaB or MCM complex) precedes the DNA synthetic machinery and unwinds the duplex parental DNA in cooperation with the SSB or RPA. On the leading strand, replication occurs continuously in a 5 to 3 direction, whereas on the lagging strand, DNA replication occurs discontinuously by synthesis and joining of short Okazaki fragments. In prokaryotes, the leading strand replication apparatus consists of a DNA polymerase (pol III core), a sliding clamp (beta), and a clamp loader (gamma delta complex). The DNA primase (DnaG) is needed to form RNA primers. Normally, during replication of the lagging-strand DNA template, an RNA primer is removed either by an RNase H or by the 5 to 3 exonuclease activity of DNA pol I, and the DNA ligase joins the Okazaki fragments. In eukaryotes, three DNA polymerases (alpha, delta, and epsilon) have been identified. DNA primase forms a permanent complex with DNA polymerase alpha. PCNA and RFC function as a clamp and a clamp loader. FEN 1 and RNase H1 remove the RNA from the Okazaki fragments and DNA ligase I joins the DNA.

Genes:
- ligA (EIB71_10375): NAD-dependent DNA ligase LigA [K01972; EC 6.5.1.2]
- dnaB (EIB71_03580): replicative DNA helicase [K02314; EC 5.6.2.3]
- EIB71_09710: DNA primase [K02316; EC 2.7.7.101]
- polA (EIB71_00800): DNA polymerase I [K02335; EC 2.7.7.7]
- EIB71_02400: DNA polymerase III subunit alpha [K02337; EC 2.7.7.7]
- EIB71_10360: DNA polymerase III subunit alpha [K02337; EC 2.7.7.7]
- dnaN (EIB71_11410): DNA polymerase III subunit beta [K02338; EC 2.7.7.7]
- holA (EIB71_00180): DNA polymerase III subunit delta [K02340; EC 2.7.7.7]
- EIB71_10400: DNA polymerase III subunit delta' [K02341; EC 2.7.7.7]
- EIB71_00575: DNA polymerase III subunit epsilon [K02342; EC 2.7.7.7]
- EIB71_05190: 3'-5' exonuclease [K02342; EC 2.7.7.7]
- EIB71_08185: 3'-5' exonuclease [K02342; EC 2.7.7.7]
- dnaX (EIB71_10075): DNA polymerase III subunit gamma\/tau [K02343; EC 2.7.7.7]
- ssb (EIB71_07970): single-strand DNA-binding protein [K03111]
- EIB71_03585: ribonuclease HI [K03469; EC 3.1.26.4]
- EIB71_05900: ribonuclease HII [K03470; EC 3.1.26.4]
